Pathway: Arachidonic acid metabolism - Cygnus atratus (black swan)
KEGG pathway cata00590
Organism: Cygnus atratus (black swan) (Eukaryotes > Animals > Birds > Anseriformes)
The steps and any description are KEGG's general ones. This genome's genes are matched to them by orthology.
Class: Metabolism > Lipid metabolism

Reactions:
  Phosphatidylcholine <=> Arachidonate. Phosphatidylcholine + H2O <=> 1-Acyl-sn-glycero-3-phosphocholine + Arachidonate (R01317, EC 3.1.1.4). Catalysed by secretory phospholipase A2: PLA2G12B (118244111), 118245030, PLA2G10 (118249162), PLA2G1B (118252841), 118253320, 118253321, 118253370, PLA2G12A (118254471), PLA2G3 (118259614); phospholipase B1, membrane-associated: PLB1 (118254025); cytosolic phospholipase A2: PLA2G4A (118243262), PLA2G4F (118244227), 118244261, 118244481, 118244496, 118244543, 118244781, 118244782, PLA2G4B (118244827); calcium-independent phospholipase A2: PLA2G6 (118250664).
  Arachidonate => Prostaglandin G2. Arachidonate + 2 Oxygen <=> Prostaglandin G2 (R01590, EC 1.14.99.1). Catalysed by prostaglandin-endoperoxide synthase 1: PTGS1 (118252315); prostaglandin-endoperoxide synthase 2: PTGS2 (118243264).
  Prostaglandin G2 => Prostaglandin H2. Prostaglandin H2 + Acceptor + H2O <=> Prostaglandin G2 + Reduced acceptor (R00073, EC 1.14.99.1). Catalysed by prostaglandin-endoperoxide synthase 1: PTGS1; prostaglandin-endoperoxide synthase 2: PTGS2.
  Prostaglandin F2alpha => 15-Keto-prostaglandin F2alpha. Prostaglandin F2alpha + NAD+ <=> 15-Keto-prostaglandin F2alpha + NADH + H+ (R02683, EC 1.1.1.141). Catalysed by 15-hydroxyprostaglandin dehydrogenase (NAD): HPGD (118253522).
  Prostaglandin H2 <=> Prostaglandin E2 (R02265, EC 5.3.99.3). Catalysed by microsomal prostaglandin-E synthase 2: PTGES2 (118252166); microsomal prostaglandin-E synthase 1: PTGES (118252150); cytosolic prostaglandin-E synthase: PTGES3 (118260158).
  Prostaglandin E2 => (5Z,13E)-11alpha-Hydroxy-9,15-dioxoprost-5,13-dienoate. Prostaglandin E2 + NAD+ <=> (5Z,13E)-11alpha-Hydroxy-9,15-dioxoprost-5,13-dienoate + NADH + H+ (R02580, EC 1.1.1.141). Catalysed by 15-hydroxyprostaglandin dehydrogenase (NAD): HPGD.
  (5Z,13E)-11alpha-Hydroxy-9,15-dioxoprost-5,13-dienoate => (5Z)-11alpha-Hydroxy-9,15-dioxoprostanoate. (5Z)-11alpha-Hydroxy-9,15-dioxoprostanoate + NAD+ <=> (5Z,13E)-11alpha-Hydroxy-9,15-dioxoprost-5,13-dienoate + NADH + H+ (R04556, EC 1.3.1.48). Catalysed by prostaglandin reductase 3: PTGR3 (118250011); prostaglandin reductase 1: PTGR1 (118257025); prostaglandin reductase 2: PTGR2 (118244565).
  (5Z,13E)-11alpha-Hydroxy-9,15-dioxoprost-5,13-dienoate => (5Z)-11alpha-Hydroxy-9,15-dioxoprostanoate. (5Z)-11alpha-Hydroxy-9,15-dioxoprostanoate + NADP+ <=> (5Z,13E)-11alpha-Hydroxy-9,15-dioxoprost-5,13-dienoate + NADPH + H+ (R04557, EC 1.3.1.48). Catalysed by prostaglandin reductase 3: PTGR3; prostaglandin reductase 1: PTGR1; prostaglandin reductase 2: PTGR2.
  Prostaglandin E2 => Prostaglandin F2alpha. Prostaglandin F2alpha + NADP+ <=> Prostaglandin E2 + NADPH + H+ (R02581, EC 1.1.1.184, 1.1.1.189). Catalysed by carbonyl reductase 1: CBR1 (118247708).
  Prostaglandin H2 <=> Prostaglandin D2 (R02266, EC 5.3.99.2). Catalysed by prostaglandin-H2 D-isomerase: 118260726; prostaglandin-H2 D-isomerase / glutathione transferase: HPGDS (118244204).
  Prostaglandin H2 <=> Thromboxane A2 (R02268, EC 5.3.99.5). Catalysed by thromboxane-A synthase: TBXAS1 (118255351).
  15(S)-HPETE => (15S)-15-Hydroxy-5,8,11-cis-13-trans-eicosatetraenoate. 2 Glutathione + 15(S)-HPETE <=> Glutathione disulfide + (15S)-15-Hydroxy-5,8,11-cis-13-trans-eicosatetraenoate + H2O (R07035, EC 1.11.1.12). Catalysed by phospholipid-hydroperoxide glutathione peroxidase: GPX4 (118260068).
  15(S)-HPETE <=> 15H-11,12-EETA (R07042, EC 1.14.14.1). Catalysed by cytochrome P450 family 2 subfamily C: 118243351, 118255579; cytochrome P450 family 2 subfamily J: 118243378, 118243450.
  15H-11,12-EETA => 11,12,15-THETA. 15H-11,12-EETA + H2O <=> 11,12,15-THETA (R07044, EC 1.14.14.1). Catalysed by cytochrome P450 family 2 subfamily J: 118243378, 118243450.
  15(S)-HPETE <=> 11H-14,15-EETA (R07043, EC 1.14.14.1). Catalysed by cytochrome P450 family 2 subfamily C: 118243351, 118255579; cytochrome P450 family 2 subfamily J: 118243378, 118243450.
  11H-14,15-EETA => 11,14,15-THETA. 11H-14,15-EETA + H2O <=> 11,14,15-THETA (R07045, EC 1.14.14.1). Catalysed by cytochrome P450 family 2 subfamily J: 118243378, 118243450.
  Arachidonate => 5(S)-HPETE. Arachidonate + Oxygen <=> 5(S)-HPETE (R01595, EC 1.13.11.34). Catalysed by arachidonate 5-lipoxygenase: ALOX5 (118254963).
  5(S)-HPETE => Leukotriene A4. 5(S)-HPETE <=> Leukotriene A4 + H2O (R03058, EC 1.13.11.34). Catalysed by arachidonate 5-lipoxygenase: ALOX5.
  Leukotriene A4 => Leukotriene B4. Leukotriene A4 + H2O <=> Leukotriene B4 (R03057, EC 3.3.2.6). Catalysed by leukotriene-A4 hydrolase: LTA4H (118250467).
  Leukotriene B4 => 12-Keto-leukotriene B4. Leukotriene B4 + NAD+ <=> 12-Keto-leukotriene B4 + H+ + NADH (R03863, EC 1.3.1.48). Catalysed by prostaglandin reductase 3: PTGR3; prostaglandin reductase 1: PTGR1; prostaglandin reductase 2: PTGR2.
  Leukotriene B4 => 12-Keto-leukotriene B4. Leukotriene B4 + NADP+ <=> 12-Keto-leukotriene B4 + H+ + NADPH (R03864, EC 1.3.1.48). Catalysed by prostaglandin reductase 3: PTGR3; prostaglandin reductase 1: PTGR1; prostaglandin reductase 2: PTGR2.
  Leukotriene A4 => Leukotriene C4. Leukotriene A4 + Glutathione <=> Leukotriene C4 (R03059, EC 4.4.1.20). Catalysed by leukotriene-C4 synthase: 118260567, 118260569.
  Leukotriene C4 => Leukotriene D4. Leukotriene C4 + H2O <=> Leukotriene D4 + L-Glutamate (R09875, EC 3.4.19.14). Catalysed by gamma-glutamyltranspeptidase / glutathione hydrolase / leukotriene-C4 hydrolase: GGT5 (118252837), GGT1 (118252978).
  5(S)-HPETE => 5(S)-HETE. 2 Glutathione + 5(S)-HPETE <=> Glutathione disulfide + 5(S)-HETE + H2O (R07034, EC 1.11.1.12). Catalysed by phospholipid-hydroperoxide glutathione peroxidase: GPX4.
  12(S)-HPETE <=> Hepoxilin A3 (R07039, EC 5.4.4.7). Catalysed by hydroperoxy icosatetraenoate dehydratase/isomerase: 118261419.
  12(S)-HPETE <=> Hepoxilin B3 (R07040, EC 5.4.4.7). Catalysed by hydroperoxy icosatetraenoate dehydratase/isomerase: 118261419.
  12(S)-HPETE => 12(S)-HETE. 2 Glutathione + 12(S)-HPETE <=> Glutathione disulfide + 12(S)-HETE + H2O (R13043, EC 1.11.1.12). Catalysed by phospholipid-hydroperoxide glutathione peroxidase: GPX4.
  12(S)-HPETE => 12-OxoETE. 12(S)-HPETE <=> 12-OxoETE + H2O (R13045, EC 4.2.1.152). Catalysed by hydroperoxy icosatetraenoate dehydratase/isomerase: 118261419.
  12(R)-HPETE => 12-OxoETE. 12(R)-HPETE <=> 12-OxoETE + H2O (R13044, EC 4.2.1.152). Catalysed by hydroperoxy icosatetraenoate dehydratase/isomerase: 118261419.
  Arachidonate => 20-HETE. Arachidonate + [Reduced NADPH---hemoprotein reductase] + Oxygen <=> 20-HETE + [Oxidized NADPH---hemoprotein reductase] + H2O (R07041, EC 1.14.14.80). Catalysed by long-chain fatty acid omega-monooxygenase: 118247289.
  Arachidonate => 19(S)-HETE. Arachidonate + [Reduced NADPH---hemoprotein reductase] + Oxygen <=> 19(S)-HETE + [Oxidized NADPH---hemoprotein reductase] + H2O (R07046, EC 1.14.14.1, 1.14.14.80). Catalysed by cytochrome P450 family 2 subfamily J: 118243378, 118243450; long-chain fatty acid omega-monooxygenase: 118247289.
  Arachidonate => 14,15-EET. Arachidonate + Oxygen + NADPH + H+ <=> 14,15-EET + NADP+ + H2O (R07048, EC 1.14.14.1). Catalysed by cytochrome P450 family 2 subfamily C: 118243351, 118255579; cytochrome P450 family 2 subfamily J: 118243378, 118243450.
  14,15-EET => 14,15-DHET. 14,15-EET + H2O <=> 14,15-DHET (R07108, EC 3.3.2.10). Catalysed by soluble epoxide hydrolase / lipid-phosphate phosphatase: EPHX2 (118259060).
  Arachidonate => 11,12-EET. Arachidonate + Oxygen + NADPH + H+ <=> 11,12-EET + NADP+ + H2O (R07050, EC 1.14.14.1). Catalysed by cytochrome P450 family 2 subfamily C: 118243351, 118255579; cytochrome P450 family 2 subfamily J: 118243378, 118243450.
  11,12-EET => 11,12-DHET. 11,12-EET + H2O <=> 11,12-DHET (R07109, EC 3.3.2.10). Catalysed by soluble epoxide hydrolase / lipid-phosphate phosphatase: EPHX2.
  Arachidonate => 8,9-EET. Arachidonate + Oxygen + NADPH + H+ <=> 8,9-EET + NADP+ + H2O (R07051, EC 1.14.14.1). Catalysed by cytochrome P450 family 2 subfamily C: 118243351, 118255579; cytochrome P450 family 2 subfamily J: 118243378, 118243450.
  8,9-EET => 8,9-DHET. 8,9-EET + H2O <=> 8,9-DHET (R07110, EC 3.3.2.10). Catalysed by soluble epoxide hydrolase / lipid-phosphate phosphatase: EPHX2.
  Arachidonate => 5,6-EET. Arachidonate + Oxygen + NADPH + H+ <=> 5,6-EET + NADP+ + H2O (R07052, EC 1.14.14.1). Catalysed by cytochrome P450 family 2 subfamily C: 118243351, 118255579; cytochrome P450 family 2 subfamily J: 118243378, 118243450.
  5,6-EET => 5,6-DHET. 5,6-EET + H2O <=> 5,6-DHET (R07111, EC 3.3.2.10). Catalysed by soluble epoxide hydrolase / lipid-phosphate phosphatase: EPHX2.
  Arachidonate => 16(R)-HETE. Arachidonate + Oxygen + NADPH + H+ <=> 16(R)-HETE + NADP+ + H2O (R07054, EC 1.14.14.1). Catalysed by cytochrome P450 family 2 subfamily C: 118243351, 118255579.
